A KEGG organism pathway
Organism: Leclercia adecarboxylata (Prokaryotes > Bacteria > Enterobacteria > Leclercia)
Genes are placed on KEGG's reference pathway by orthology. The organism may not use every step.

Reactions
  L-Aspartate => L-Asparagine. ATP + L-Aspartate + Ammonia <=> AMP + Diphosphate + L-Asparagine (R00483, EC 6.3.1.1). Catalysed by aspartate--ammonia ligase: APT61_00035.
  L-Asparagine => L-Aspartate. L-Asparagine + H2O <=> L-Aspartate + Ammonia (R00485, EC 3.5.1.1). Catalysed by L-asparaginase: ansA (APT61_13260); L-asparaginase / beta-aspartyl-peptidase: APT61_15555.
  3-Cyano-L-alanine => gamma-Glutamyl-beta-cyanoalanine. 3-Cyano-L-alanine + L-Glutamate <=> gamma-Glutamyl-beta-cyanoalanine + H2O (R03970, EC 2.3.2.2). Catalysed by gamma-glutamyltranspeptidase / glutathione hydrolase: ggt (APT61_01580).
  3-Aminopropiononitrile => gamma-Glutamyl-beta-aminopropiononitrile. 3-Aminopropiononitrile + L-Glutamate <=> gamma-Glutamyl-beta-aminopropiononitrile + H2O (R03971, EC 2.3.2.2). Catalysed by gamma-glutamyltranspeptidase / glutathione hydrolase: ggt.
  Dhurrin => (S)-4-Hydroxymandelonitrile. Dhurrin + H2O <=> (S)-4-Hydroxymandelonitrile + beta-D-Glucose (R10035, EC 3.2.1.21). Catalysed by beta-glucosidase: APT61_07365.
  Glycine <=> L-Serine. 5,10-Methylenetetrahydrofolate + Glycine + H2O <=> Tetrahydrofolate + L-Serine (R00945, EC 2.1.2.1). Catalysed by glycine hydroxymethyltransferase: APT61_05880.
  Prunasin => Mandelonitrile. Prunasin + H2O <=> Mandelonitrile + D-Glucose (R02558, EC 3.2.1.21). Catalysed by beta-glucosidase: APT61_07365.
  Amygdalin => Prunasin. Prunasin + D-Glucose <=> Amygdalin + H2O (R02985, EC 3.2.1.21). Catalysed by beta-glucosidase: APT61_07365.
  Lotaustralin => (2R)-2-Hydroxy-2-methylbutanenitrile. Lotaustralin + H2O <=> (2R)-2-Hydroxy-2-methylbutanenitrile + beta-D-Glucose (R10039, EC 3.2.1.21). Catalysed by beta-glucosidase: APT61_07365.
  Linamarin => Acetone cyanohydrin. Linamarin + H2O <=> Acetone cyanohydrin + beta-D-Glucose (R10040, EC 3.2.1.21). Catalysed by beta-glucosidase: APT61_07365.

Name of this pathway: Cyanoamino acid metabolism - Leclercia adecarboxylata
KEGG pathway lax00460
Class: Metabolism > Metabolism of other amino acids
